Valine, leucine and isoleucine biosynthesis - Primulina tabacum
KEGG pathway ptab00290
Organism: Primulina tabacum (Eukaryotes > Plants > Eudicots > African violet family)
Derived from the reference map by orthology, which does not show that the pathway is active here.
Only part of this genome's gene assignments is listed here.
Class: Metabolism > Amino acid metabolism

## Leucine biosynthesis, 2-oxoisovalerate => 2-oxoisocaproate (module M00432, complete in this genome)
1) 3-Methyl-2-oxobutanoic acid + Acetyl-CoA => alpha-Isopropylmalate. alpha-Isopropylmalate + CoA <=> Acetyl-CoA + 3-Methyl-2-oxobutanoic acid + H2O (R01213, EC 2.3.3.13). Catalysed by 2-isopropylmalate synthase: 142520383, 142556221.
2) alpha-Isopropylmalate <=> (2R,3S)-3-Isopropylmalate. alpha-Isopropylmalate <=> 2-Isopropylmaleate + H2O (R03968, EC 4.2.1.33). Catalysed by 3-isopropylmalate/(R)-2-methylmalate dehydratase large subunit: 142518106; 3-isopropylmalate/(R)-2-methylmalate dehydratase small subunit: 142545453. Then: (2R,3S)-3-Isopropylmalate <=> 2-Isopropylmaleate + H2O (R04001, EC 4.2.1.33). Catalysed by 3-isopropylmalate/(R)-2-methylmalate dehydratase large subunit: 142518106; 3-isopropylmalate/(R)-2-methylmalate dehydratase small subunit: 142545453.
3) (2R,3S)-3-Isopropylmalate => 4-Methyl-2-oxopentanoate. (2R,3S)-3-Isopropylmalate + NAD+ <=> (2S)-2-Isopropyl-3-oxosuccinate + NADH + H+ (R04426, EC 1.1.1.85). Catalysed by 3-isopropylmalate dehydrogenase: 142549313. Then: 4-Methyl-2-oxopentanoate + CO2 <=> (2S)-2-Isopropyl-3-oxosuccinate (R01652). Non-enzymatic.

## Isoleucine biosynthesis, pyruvate => 2-oxobutanoate (module M00535, partly present)
1) Pyruvate => (R)-2-Methylmalate. Reaction R07399.
2) (R)-2-Methylmalate => 2-Methylmaleate. (R)-2-Methylmalate <=> 2-Methylmaleate + H2O (R03896, EC 4.2.1.35). Catalysed by 3-isopropylmalate/(R)-2-methylmalate dehydratase large subunit: 142518106; 3-isopropylmalate/(R)-2-methylmalate dehydratase small subunit: 142545453.
3) 2-Methylmaleate => D-erythro-3-Methylmalate. 2-Methylmaleate + H2O <=> D-erythro-3-Methylmalate (R03898, EC 4.2.1.35). Catalysed by 3-isopropylmalate/(R)-2-methylmalate dehydratase large subunit: 142518106; 3-isopropylmalate/(R)-2-methylmalate dehydratase small subunit: 142545453.
4) D-erythro-3-Methylmalate => 2-Oxobutanoate. 2-Oxobutanoate + CO2 + NADH + H+ <=> D-erythro-3-Methylmalate + NAD+ (R00994, EC 1.1.1.85). Catalysed by 3-isopropylmalate dehydrogenase: 142549313.

## Further reactions
  (R)-2,3-Dihydroxy-3-methylbutanoate => 3-Methyl-2-oxobutanoic acid. (R)-2,3-Dihydroxy-3-methylbutanoate <=> 3-Methyl-2-oxobutanoic acid + H2O (R04441, EC 4.2.1.9). Catalysed by dihydroxy-acid dehydratase: 142518597.
  (R)-2,3-Dihydroxy-3-methylpentanoate => (S)-3-Methyl-2-oxopentanoic acid. (R)-2,3-Dihydroxy-3-methylpentanoate <=> (S)-3-Methyl-2-oxopentanoic acid + H2O (R05070, EC 4.2.1.9). Catalysed by dihydroxy-acid dehydratase: 142518597.

## Modules complete in this genome
  Valine/isoleucine biosynthesis, pyruvate => valine / 2-oxobutanoate => isoleucine (M00019)
  Isoleucine biosynthesis, threonine => 2-oxobutanoate => isoleucine (M00570)
  Leucine biosynthesis, 2-oxoisovalerate => 2-oxoisocaproate (M00432)
